Pathway: Phenazine biosynthesis - Thauera sinica
KEGG pathway thk00405
Organism: Thauera sinica (Prokaryotes > Bacteria > Betaproteobacteria > Thauera)
Projected from a reference pathway through KEGG orthologs, so not all of it need apply to this organism.
Class: Metabolism > Biosynthesis of other secondary metabolites

## Reactions
  5-Methylphenazine-1-carboxylate => Pyocyanine. 5-Methylphenazine-1-carboxylate + NADH + Oxygen <=> Pyocyanine + NAD+ + CO2 + H2O (R11346, EC 1.14.13.218). Catalysed by 5-methylphenazine-1-carboxylate 1-monooxygenase: CCZ27_01430.
  Chorismate => Anthranilate. Chorismate + L-Glutamine <=> Anthranilate + Pyruvate + L-Glutamate (R00986, EC 4.1.3.27). Catalysed by anthranilate synthase component I: CCZ27_00940; anthranilate synthase component II: CCZ27_01300.
  Phenazine-1-carboxylate => 1-Hydroxyphenazine. Phenazine-1-carboxylate + NADH + Oxygen + H+ <=> 1-Hydroxyphenazine + NAD+ + CO2 + H2O (R11578, EC 1.14.13.218). Catalysed by 5-methylphenazine-1-carboxylate 1-monooxygenase: CCZ27_01430.
